Pathway: Taurine and hypotaurine metabolism - Castor canadensis (American beaver)
KEGG pathway ccan00430
Organism: Castor canadensis (American beaver) (Eukaryotes > Animals > Mammals > Rodents)
The steps and any description are KEGG's general ones. This genome's genes are matched to them by orthology.
Class: Metabolism > Metabolism of other amino acids

## Reactions
- L-Cysteine => 3-Sulfino-L-alanine. L-Cysteine + Oxygen <=> 3-Sulfino-L-alanine (R00893, EC 1.13.11.20). Catalysed by cysteine dioxygenase: Cdo1 (109691519).
- L-Cysteate => Taurine. L-Cysteate <=> Taurine + CO2 (R01682, EC 4.1.1.15, 4.1.1.29). Catalysed by glutamate decarboxylase: Gad1 (109696721), Gad2 (109703267); sulfinoalanine decarboxylase / aspartate 1-decarboxylase: Gadl1 (109681524), Csad (109684068).
- Taurine => 5-L-Glutamyl-taurine. (5-L-Glutamyl)-peptide + Taurine <=> Peptide + 5-L-Glutamyl-taurine (R01687, EC 2.3.2.2). Catalysed by gamma-glutamyltranspeptidase / glutathione hydrolase: Ggt6 (109686249), Ggt7 (109695330); gamma-glutamyltranspeptidase / glutathione hydrolase / leukotriene-C4 hydrolase: Ggt1 (109690511), Ggt5 (109690512).
- Taurine => Taurocholate. Choloyl-CoA + Taurine <=> CoA + Taurocholate (R03720, EC 2.3.1.65). Catalysed by bile acid-CoA:amino acid N-acyltransferase: Baat (109696243).
- 3-Sulfino-L-alanine => Hypotaurine. 3-Sulfino-L-alanine <=> Hypotaurine + CO2 (R02466, EC 4.1.1.15, 4.1.1.29). Catalysed by glutamate decarboxylase: Gad1, Gad2; sulfinoalanine decarboxylase / aspartate 1-decarboxylase: Gadl1, Csad.
- Hypotaurine => Taurine. Hypotaurine + NADPH + H+ + Oxygen <=> Taurine + NADP+ + H2O (R12959, EC 1.8.1.-). Catalysed by dimethylaniline monooxygenase (N-oxide forming) / hypotaurine monooxygenase: Fmo1 (109690583), Fmo2 (109690584), 109690589, Fmo4 (109690590), Fmo5 (109696889), 109700418, 109700419, 109701800.
- Cysteamine => Hypotaurine. Cysteamine + Oxygen <=> Hypotaurine (R02467, EC 1.13.11.19). Catalysed by cysteamine dioxygenase: 109676110, Ado (109700462).
